Organism: Oryza alta
Source: MapMan bin assignment (PLAZA 5.0)

Genes assigned to this bin (53):
GWHGAZTO080805, GWHGAZTO004758, GWHGAZTO097469, GWHGAZTO020157, GWHGAZTO003618, GWHGAZTO082070, GWHGAZTO074617, GWHGAZTO051044, GWHGAZTO097936, GWHGAZTO036694, GWHGAZTO031133, GWHGAZTO020816, GWHGAZTO008617, GWHGAZTO086437, GWHGAZTO024508, GWHGAZTO085602, GWHGAZTO031129, GWHGAZTO012991, GWHGAZTO020156, GWHGAZTO031131, GWHGAZTO071808, GWHGAZTO020158, GWHGAZTO025883, GWHGAZTO070918, GWHGAZTO080807,
GWHGAZTO080808, GWHGAZTO031134, GWHGAZTO065008, GWHGAZTO000817, GWHGAZTO020155, GWHGAZTO060931, GWHGAZTO053530, GWHGAZTO019303, GWHGAZTO057114, GWHGAZTO045028, GWHGAZTO022459, GWHGAZTO072439, GWHGAZTO071807, GWHGAZTO071809, GWHGAZTO048780, GWHGAZTO016774, GWHGAZTO075828, GWHGAZTO048459, GWHGAZTO095006, GWHGAZTO080804, GWHGAZTO092544, GWHGAZTO095368, GWHGAZTO037595, GWHGAZTO073366, GWHGAZTO040933,
GWHGAZTO071810, GWHGAZTO068515, GWHGAZTO053755

MapMan bin: Multi-process regulation > SnRK1-kinase regulatory system > SnRK1-interacting factor (FLZ)
Identifier: 27.3.3
Parent bin: Multi-process regulation > SnRK1-kinase regulatory system
